7-cyano-7-deazaguanine biosynthesis in Caloramator fervidus

Class: Purine metabolism. Proteins placed by automatic annotation (unreviewed entries).

Member: 6-carboxytetrahydropterin synthase (EC 4.1.2.50). Genes: SAMN05660865_01379 (A0A1H5W4C6), SAMN05660865_01567 (A0A1H5WUL8)
  7,8-dihydroneopterin 3'-triphosphate + H2O = 6-carboxy-5,6,7,8-tetrahydropterin + triphosphate + acetaldehyde + 2 H(+) [RHEA:27966]
Member: 7-carboxy-7-deazaguanine synthase (EC 4.3.99.3). Genes: queE (SAMN05660865_01568, A0A1H5WSU0)
  6-carboxy-5,6,7,8-tetrahydropterin + H(+) = 7-carboxy-7-carbaguanine + NH4(+) [RHEA:27974]
Member: 7-cyano-7-deazaguanine synthase (EC 6.3.4.20). Genes: queC (SAMN05660865_01566, A0A1H5WTM6)
  7-carboxy-7-carbaguanine + NH4(+) + 2 ATP = 7-cyano-7-carbaguanine + 2 AMP + 2 diphosphate + 2 H(+) [RHEA:27982]
